A KEGG organism pathway
Organism: Mycobacteroides immunogenum (Prokaryotes > Bacteria > Actinomycetota > Mycobacteroides)
The steps and any description are KEGG's general ones. This genome's genes are matched to them by orthology.

[Interactions and regulation (reference wiring, genes placed by orthology)]
BAB75_17890 [iscS]/BAB75_26300 [iscS] activates BAB75_00645 [TST]/BAB75_04360 [TST]/BAB75_20825 [TST].
BAB75_04850 [moaD]/BAB75_07990 [moaD] binds BAB75_20170 [moeZR].
BAB75_04850 [moaD]/BAB75_07990 [moaD] activates BAB75_04835 [MOCS2B].
BAB75_17890 [iscS]/BAB75_26300 [iscS] activates BAB75_20170 [moeZR].

[Genes]
BAB75_17890: cysteine desulfurase [K04487; EC 2.8.1.7]
BAB75_26300: aminotransferase [K04487; EC 2.8.1.7]
BAB75_00645: thiosulfate sulfurtransferase [K01011; EC 2.8.1.1, 2.8.1.2]
BAB75_04360: thiosulfate sulfurtransferase [K01011; EC 2.8.1.1, 2.8.1.2]
BAB75_20825: thiosulfate sulfurtransferase [K01011; EC 2.8.1.1, 2.8.1.2]
BAB75_17885: tRNA 2-thiouridine(34) synthase MnmA [K00566; EC 2.8.1.13]
BAB75_04835: molybdenum cofactor biosynthesis protein MoaE [K03635; EC 2.8.1.12]
BAB75_04855: cyclic pyranopterin phosphate synthase [K03639; EC 4.1.99.22]
BAB75_04850: molybdopterin synthase sulfur carrier subunit [K03636]
BAB75_07990: molybdopterin synthase sulfur carrier subunit [K03636]
BAB75_20170: adenylyltransferase/sulfurtransferase MoeZ [K21147; EC 2.7.7.80, 2.7.7.-, 2.8.1.11, 2.8.1.-]
BAB75_04825: molybdenum cofactor biosynthesis protein C [K03637; EC 4.6.1.17]
BAB75_24155: thiamine biosynthesis protein ThiS [K03154]
cysM (BAB75_07995): cysteine synthase B [K21148; EC 2.5.1.113]
BAB75_07985: peptidase [K21140; EC 3.13.1.6]

[Compounds on the reference map, across all species]
S-Adenosyl-L-methionine; L-Alanine; GTP; L-Cysteine; Thiamine; tRNA uridine; O-Acetyl-L-serine; Molybdopterin; tRNA containing 2-thiouridine; Molybdoenzyme molybdenum cofactor; Precursor Z

This pathway is Sulfur relay system - Mycobacteroides immunogenum.
KEGG pathway miz04122
Class: Genetic Information Processing > Folding, sorting and degradation

Ubiquitin and ubiquitin-like proteins (Ubls) are signalling messengers that control many cellular functions, such as cell proliferation, apoptosis, and DNA repair. It is suggested that Ub-protein modification evolved from prokaryotic sulfurtransfer systems. Molybdenum cofactor (Moco) and thiamin are sulfur-containing cofactors whose biosynthesis includes a key sulfur transfer step that uses unique sulfur carrier proteins, MoaD and ThiS. Ubiquitin, MoaD, and ThiS are all structurally related proteins whose C-termini are activated through adenylation by homologous E1-like enzymes. s2T biosynthesis may share similar chemistry with Moco and thiamin synthesis. In Saccharomyces cerevisiae, Urm1 and Uba4 function as part of a ubl protein conjugation system, though they have sequence homology to bacterial sulfur-transfer enzymes and the ability to function in sulfur transfer.

[Related pathways]
Cysteine and methionine metabolism; Thiamine metabolism; Folate biosynthesis
